Aminobenzoate degradation in Thermotoga sp. (strain RQ2)
Subsystem of Path2Models BMID000000140437, a genome-scale metabolic model of Thermotoga sp. (strain RQ2). It holds 3 reactions and 3 genes.
The model assigns no subsystems; reactions are grouped by the KEGG pathway of their KEGG reaction, so a group may be only a fragment of its pathway. Arrows are two-way because the pipeline did not curate directions.

1. 4-Nitrophenyl phosphate phosphohydrolase, EC 3.1.3.1, 3.1.3.2, 3.1.3.41
   H2O + 4-nitrophenyl phosphate ⇌ H(+) + 4-nitrophenolate + phosphate  (intracellular)
   Genes: TRQ2_0793

2. Benzoyl phosphate phosphohydrolase, EC 3.6.1.7
   H2O + Benzoyl phosphate ⇌ 2 H(+) + benzoate + phosphate  (intracellular)
   Genes: TRQ2_1227

3. Acylamide aminohydrolase, EC 3.5.1.13, 3.5.1.4, 3.5.5.1
   H2O + benzamide ⇌ NH4(+) + benzoate  (intracellular)
   Genes: TRQ2_0828

Genes: TRQ2_0793, TRQ2_1227, TRQ2_0828